Organism: Mus musculus
Source: Rat Genome Database disease ontology annotations
Evidence codes: ISO sequence orthology

Genes annotated directly (20):
- Abca1 (ATP-binding cassette, sub-family A member 1): ISO from CTD PMID:16030523; ISO from ClinVar PMID:19743957
- Adrb2 (adrenergic receptor, beta 2): ISO PMID:17020471
- Ampd1 (adenosine monophosphate deaminase 1): ISO from ClinVar PMID:25741868
- Apoa1 (apolipoprotein A-I): ISO PMID:9699897
- Apoa2 (apolipoprotein A-II): ISO from CTD PMID:12522687
- Apoa4 (apolipoprotein A-IV): ISO from CTD PMID:16030523
- Apob (apolipoprotein B): ISO from OMIM; ISO from ClinVar PMID:10208479; ISO from ClinVar PMID:10388479; 14 more
- Apoc3 (apolipoprotein C-III): ISO from CTD PMID:16030523
- Apoe (apolipoprotein E): ISO from CTD PMID:16030523
- Ghr (growth hormone receptor): ISO from ClinVar PMID:11502828
- Hmgcr (3-hydroxy-3-methylglutaryl-Coenzyme A reductase): ISO from CTD PMID:12477733
- Ldlr (low density lipoprotein receptor): ISO from ClinVar PMID:1000167; ISO from ClinVar PMID:10064736; ISO from ClinVar PMID:10090473; 46 more
- Ldlrap1 (low density lipoprotein receptor adaptor protein 1): ISO PMID:17380167
- Lipc: ISO from CTD PMID:16030523
- Lpl (lipoprotein lipase): ISO from CTD PMID:16030523
- Mmp9 (matrix metallopeptidase 9): ISO PMID:16280123
- Mttp (microsomal triglyceride transfer protein): ISO PMID:17215532
- Pcsk9: ISO from ClinVar PMID:10357843; ISO from ClinVar PMID:11668641; ISO PMID:12730697; 3 more | severity, ISO PMID:15772090
- Pon1 (paraoxonase 1): ISO from CTD PMID:16030523
- Pon2 (paraoxonase 2): ISO from CTD PMID:16030523

Further genes annotated to more specific terms (52):
- Ffar1 (free fatty acid receptor 1)
- Atp8a1 (ATPase phospholipid transporting 8A1)
- Rchy1 (ring finger and CHY zinc finger domain containing 1)
- Sqle (squalene epoxidase)
- Zglp1 (zinc finger, GATA-like protein 1)
- Inpp4b
- Ephx2 (epoxide hydrolase 2, cytoplasmic)
- Napepld (N-acyl phosphatidylethanolamine phospholipase D)
- Esco2 (establishment of sister chromatid cohesion N-acetyltransferase 2)
- Pla1a (phospholipase A1 member A)
- St6galnac1 (ST6 (alpha-N-acetyl-neuraminyl-2,3-beta-galactosyl-1,3)-N-acetylgalactosaminide alpha-2,6-sialyltransferase 1)
- Agk (acylglycerol kinase)
- St6galnac5 (ST6 (alpha-N-acetyl-neuraminyl-2,3-beta-galactosyl-1,3)-N-acetylgalactosaminide alpha-2,6-sialyltransferase 5)
- Inpp5f (inositol polyphosphate-5-phosphatase F)
- Agmo (alkylglycerol monooxygenase)
- Mefv (Mediterranean fever)
- Pip5k1b
- Plekha5 (pleckstrin homology domain containing A5)
- Samd8 (sterile alpha motif domain containing 8)
- Gpd1 (glycerol-3-phosphate dehydrogenase 1 (soluble))
- Ocrl (OCRL, inositol polyphosphate-5-phosphatase)
- Atg4d (autophagy related 4D, cysteine peptidase)
- Mbtps2 (membrane-bound transcription factor peptidase, site 2)
- Dgkg (diacylglycerol kinase, gamma)
- Ppp1r17 (protein phosphatase 1, regulatory subunit 17)
- Serpine1 (serine (or cysteine) peptidase inhibitor, clade E, member 1)
- Lactb (lactamase, beta)
- Smarca4 (SWI/SNF related, matrix associated, actin dependent regulator of chromatin, subfamily a, member 4)
- Spty2d1 (SPT2 chromatin protein domain containing 1)
- Abca5 (ATP-binding cassette, sub-family A member 5)
- Plcb4 (phospholipase C, beta 4)
- Pik3c2g
- Pikfyve
- Oxsm (3-oxoacyl-ACP synthase, mitochondrial)
- Abca8b (ATP-binding cassette, sub-family A member 8b)
- Cckbr (cholecystokinin B receptor)
- Stap1 (signal transducing adaptor family member 1)
- Rbp4 (retinol binding protein 4, plasma)
- Pibf1 (progesterone immunomodulatory binding factor 1)
- Olr1 (oxidized low density lipoprotein (lectin-like) receptor 1)
- Agpat5 (1-acylglycerol-3-phosphate O-acyltransferase 5)
- Dgkh (diacylglycerol kinase, eta)
- Hacl1 (2-hydroxyacyl-CoA lyase 1)
- Mib1 (MIB E3 ubiquitin protein ligase 1)
- Sptlc2 (serine palmitoyltransferase, long chain base subunit 2)
- Bpnt1 (3'(2'), 5'-bisphosphate nucleotidase 1)
- Slc27a2 (solute carrier family 27 (fatty acid transporter), member 2)
- Plekha3 (pleckstrin homology domain containing A3)
- Uggt1 (UDP-glucose glycoprotein glucosyltransferase 1)
- Ppara (peroxisome proliferator activated receptor alpha)
- Gk (glycerol kinase)
- Fnta (farnesyltransferase, CAAX box, alpha)

Disease: Hyperlipoproteinemia Type II
A group of familial disorders characterized by elevated circulating cholesterol contained in either LOW-DENSITY LIPOPROTEINS alone or also in VERY-LOW-DENSITY LIPOPROTEINS (pre-beta lipoproteins).
Identifier: DOID:9005519
Synonyms: Autosomal Dominant Hypercholesterolemia; autosomal dominant hypercholesterolemias; Essential Hypercholesterolemia; Essential Hypercholesterolemias; Familial Combined Hyperlipoproteinemia; Familial Combined Hyperlipoproteinemias
Parent terms: is a Hyperlipoproteinemias
Child terms with annotated genes: familial hypercholesterolemia (60); Familial Hyperbeta- and Prebetalipoproteinemia (1); Hyperapobetalipoproteinemia (2)
